Pathway: Pentose phosphate pathway - Rhodobacterales bacterium HKCCA1288
KEGG pathway rbx00030
Organism: Rhodobacterales bacterium HKCCA1288 (Prokaryotes > Bacteria > Alphaproteobacteria > unclassified Rhodobacterales)
Projected from a reference pathway through KEGG orthologs, so not all of it need apply to this organism.
Class: Metabolism > Carbohydrate metabolism

Pentose phosphate pathway, non-oxidative phase, fructose-6P => ribose-5P (module M00007, complete in this genome)
Step 1: D-Fructose 6-phosphate + D-Glyceraldehyde 3-phosphate <=> D-Erythrose 4-phosphate + D-Xylulose 5-phosphate (R01067, EC 2.2.1.1). Catalysed by transketolase: tkt (I3V23_03860), I3V23_05475, I3V23_05480, I3V23_05490.
Step 2: D-Erythrose 4-phosphate + D-Fructose 6-phosphate <=> Sedoheptulose 7-phosphate + D-Glyceraldehyde 3-phosphate. Sedoheptulose 7-phosphate + D-Glyceraldehyde 3-phosphate <=> D-Erythrose 4-phosphate + D-Fructose 6-phosphate (R08575, EC 2.2.1.2). Catalysed by transaldolase: fsa (I3V23_01175).
Step 3: Sedoheptulose 7-phosphate + D-Glyceraldehyde 3-phosphate <=> D-Ribose 5-phosphate + D-Xylulose 5-phosphate (R01641, EC 2.2.1.1). Catalysed by transketolase: tkt, I3V23_05475, I3V23_05480, I3V23_05490.
Step 4: D-Xylulose 5-phosphate <=> D-Ribulose 5-phosphate. D-Ribulose 5-phosphate <=> D-Xylulose 5-phosphate (R01529, EC 5.1.3.1). Catalysed by ribulose-phosphate 3-epimerase: I3V23_06935.
Step 5: D-Ribulose 5-phosphate <=> D-Ribose 5-phosphate. D-Ribose 5-phosphate <=> D-Ribulose 5-phosphate (R01056, EC 5.3.1.6). Catalysed by ribose 5-phosphate isomerase A: rpiA (I3V23_12055).

Entner-Doudoroff pathway, glucose-6P => glyceraldehyde-3P + pyruvate (module M00008, complete in this genome)
Step 1: beta-D-Glucose 6-phosphate => D-Glucono-1,5-lactone 6-phosphate. beta-D-Glucose 6-phosphate + NADP+ <=> D-Glucono-1,5-lactone 6-phosphate + NADPH + H+ (R02736, EC 1.1.1.363, 1.1.1.49). Catalysed by glucose-6-phosphate 1-dehydrogenase: zwf (I3V23_01415).
Step 2: D-Glucono-1,5-lactone 6-phosphate => 6-Phospho-D-gluconate. D-Glucono-1,5-lactone 6-phosphate + H2O <=> 6-Phospho-D-gluconate (R02035, EC 3.1.1.31). Catalysed by 6-phosphogluconolactonase: pgl (I3V23_01420).
Step 3: 6-Phospho-D-gluconate => 2-Dehydro-3-deoxy-6-phospho-D-gluconate. 6-Phospho-D-gluconate <=> 2-Dehydro-3-deoxy-6-phospho-D-gluconate + H2O (R02036, EC 4.2.1.12). Catalysed by phosphogluconate dehydratase: I3V23_03220.
Step 4: 2-Dehydro-3-deoxy-6-phospho-D-gluconate <=> D-Glyceraldehyde 3-phosphate + Pyruvate (R05605, EC 4.1.2.14). Catalysed by 2-dehydro-3-deoxyphosphogluconate aldolase / (4S)-4-hydroxy-2-oxoglutarate aldolase: eda (I3V23_03215).

Pentose phosphate pathway (Pentose phosphate cycle) (module M00004, partly present)
Step 1: beta-D-Glucose 6-phosphate => D-Glucono-1,5-lactone 6-phosphate. Reaction R02736 (zwf), as in step 1 of module M00008. Alternatively: beta-D-Glucose 6-phosphate + NAD+ <=> D-Glucono-1,5-lactone 6-phosphate + NADH + H+ (R10907, EC 1.1.1.363). Catalysed by glucose-6-phosphate 1-dehydrogenase: zwf.
Step 2: D-Glucono-1,5-lactone 6-phosphate => 6-Phospho-D-gluconate. Reaction R02035 (pgl), as in step 2 of module M00008.
Step 3: 6-Phospho-D-gluconate => D-Ribulose 5-phosphate. Reaction R01528 or R10221. No gene is listed for this step.
Step 4: D-Ribulose 5-phosphate <=> D-Xylulose 5-phosphate. Reaction R01529 (I3V23_06935), as in step 4 of module M00007.
Step 5: From the product of step 3: D-Ribulose 5-phosphate <=> D-Ribose 5-phosphate. Reaction R01056 (rpiA), as in step 5 of module M00007.
Step 6: D-Ribose 5-phosphate + D-Xylulose 5-phosphate <=> Sedoheptulose 7-phosphate + D-Glyceraldehyde 3-phosphate. Reaction R01641 (tkt, I3V23_05475, I3V23_05480, I3V23_05490), as in step 3 of module M00007.
Step 7: Sedoheptulose 7-phosphate + D-Glyceraldehyde 3-phosphate <=> D-Erythrose 4-phosphate + D-Fructose 6-phosphate. Reaction R08575 (fsa), as in step 2 of module M00007.
Step 8: D-Erythrose 4-phosphate + D-Xylulose 5-phosphate <=> D-Fructose 6-phosphate + D-Glyceraldehyde 3-phosphate. Reaction R01067 (tkt, I3V23_05475, I3V23_05480, I3V23_05490), as in step 1 of module M00007.
Step 9: D-Fructose 6-phosphate <=> alpha-D-Glucose 6-phosphate. alpha-D-Glucose 6-phosphate <=> D-Fructose 6-phosphate (R13199, EC 5.3.1.9). Catalysed by glucose-6-phosphate isomerase: pgi (I3V23_01425).
Step 10: alpha-D-Glucose 6-phosphate <=> beta-D-Glucose 6-phosphate (R02739, EC 5.3.1.9). Catalysed by glucose-6-phosphate isomerase: pgi.

Further reactions
* D-Fructose 1,6-bisphosphate <=> D-Glyceraldehyde 3-phosphate. D-Fructose 1,6-bisphosphate <=> Glycerone phosphate + D-Glyceraldehyde 3-phosphate (R01068, EC 4.1.2.13). Catalysed by fructose-bisphosphate aldolase, class I: I3V23_01925; fructose-bisphosphate aldolase, class II: I3V23_02135, I3V23_09060.
* D-Ribose 5-phosphate <=> 5-Phospho-alpha-D-ribose 1-diphosphate. ATP + D-Ribose 5-phosphate <=> AMP + 5-Phospho-alpha-D-ribose 1-diphosphate (R01049, EC 2.7.6.1). Catalysed by ribose-phosphate pyrophosphokinase: I3V23_06010.
* 2-Dehydro-3-deoxy-D-gluconate => 2-Dehydro-3-deoxy-6-phospho-D-gluconate. ATP + 2-Dehydro-3-deoxy-D-gluconate <=> ADP + 2-Dehydro-3-deoxy-6-phospho-D-gluconate (R01541, EC 2.7.1.45). Catalysed by 2-dehydro-3-deoxygluconokinase: I3V23_05335.
* D-Fructose 1,6-bisphosphate => D-Fructose 6-phosphate. D-Fructose 1,6-bisphosphate + H2O <=> D-Fructose 6-phosphate + Orthophosphate (R00762, EC 3.1.3.11). Catalysed by fructose-1,6-bisphosphatase I: I3V23_09065; fructose-1,6-bisphosphatase II / sedoheptulose-1,7-bisphosphatase: glpX (I3V23_12210).
* alpha-D-Glucose 6-phosphate <=> beta-D-Fructose 6-phosphate (R02740, EC 5.3.1.9). Catalysed by glucose-6-phosphate isomerase: pgi.
* D-Glycerate => 2-Phospho-D-glycerate. D-Glycerate + ATP <=> 2-Phospho-D-glycerate + ADP (R08572, EC 2.7.1.165). Catalysed by glycerate 2-kinase: I3V23_06145.
* D-Ribose <=> D-Ribose 5-phosphate. ATP + D-Ribose <=> ADP + D-Ribose 5-phosphate (R01051, EC 2.7.1.15). Catalysed by ribokinase: I3V23_02035, I3V23_02100.
* alpha-D-Ribose 1-phosphate <=> D-Ribose 5-phosphate (R01057, EC 5.4.2.2, 5.4.2.7). Catalysed by phosphopentomutase: I3V23_12270; phosphomannomutase / phosphoglucomutase: I3V23_11010.
* 2-Deoxy-D-ribose 1-phosphate <=> 2-Deoxy-D-ribose 5-phosphate (R02749, EC 5.4.2.7). Catalysed by phosphopentomutase: I3V23_12270.
* 2-Deoxy-D-ribose 5-phosphate <=> D-Glyceraldehyde 3-phosphate. 2-Deoxy-D-ribose 5-phosphate <=> D-Glyceraldehyde 3-phosphate + Acetaldehyde (R01066, EC 4.1.2.4). Catalysed by deoxyribose-phosphate aldolase: deoC (I3V23_06940).
* Deoxyribose <=> 2-Deoxy-D-ribose 5-phosphate. 2-Deoxy-D-ribose 5-phosphate + ADP <=> Deoxyribose + ATP (R02750, EC 2.7.1.15). Catalysed by ribokinase: I3V23_02035, I3V23_02100.
* D-Ribose 1,5-bisphosphate => 5-Phospho-alpha-D-ribose 1-diphosphate. D-Ribose 1,5-bisphosphate + ATP <=> 5-Phospho-alpha-D-ribose 1-diphosphate + ADP (R06836, EC 2.7.4.23). Catalysed by ribose 1,5-bisphosphokinase: phnN (I3V23_12520).

Modules complete in this genome
* PRPP biosynthesis, ribose-5P => PRPP (M00005)
* Pentose phosphate pathway, non-oxidative phase, fructose-6P => ribose-5P (M00007)
* Entner-Doudoroff pathway, glucose-6P => glyceraldehyde-3P + pyruvate (M00008)
